Organism: Flexivirga caeni. Proteins placed by automatic annotation (unreviewed entries).

Other members. Genes: fahA (EFY87_07330, A0A3M9MDF1)

Pathway: L-phenylalanine degradation (amino-acid degradation) in Flexivirga caeni.
